Bipolaris sorokiniana Step 82 post secure gene annotations (JorgeAEP/JorgeEspejel_MasterThesis): Biosynthesis of various plant secondary metabolites
Organism: Bipolaris sorokiniana
8 reactions and 9 genes.

1. S-adenosyl-L-methionine:S-adenosyl-L-methionine 3-amino-3-carboxypropyltransferase, EC 2.5.1.43
   3 S-Adenosyl-L-methionine ⇌ 3 5'-Methylthioadenosine + Nicotianamine  (cytosol)
   Genes: COCSADRAFT_106647
   Note: Included by getKEGGModelForOrganism (using HMMs)

2. ATP:L-methionine S-adenosyltransferase, EC 2.5.1.6
   Orthophosphate + Diphosphate + S-Adenosyl-L-methionine ⇌ H2O + ATP + L-Methionine  (cytosol)
   Genes: COCSADRAFT_118440
   Note: Included by getKEGGModelForOrganism (using HMMs)

3. (1S,2R)-1-C-(indol-3-yl)glycerol 3-phosphate D-glyceraldehyde-3-phosphate-lyase, EC 4.1.2.8, 4.2.1.20
   Indoleglycerol phosphate ⇌ D-Glyceraldehyde 3-phosphate + Indole  (cytosol)
   Genes: COCSADRAFT_130258
   Note: Included by getKEGGModelForOrganism (using HMMs)

4. (S)-squalene-2,3-epoxide hydro-lyase (dammarenediol-II forming), EC 4.2.1.125
   Dammarenediol-II ⇌ H2O + (S)-2,3-Epoxysqualene  (cytosol)
   Genes: COCSADRAFT_197124 or COCSADRAFT_179689
   Note: Included by getKEGGModelForOrganism (using HMMs)

5. (3S)-2,3-epoxy-2,3-dihydrosqualene mutase (cyclizing, beta-amyrin-forming), EC 5.4.99.39
   (S)-2,3-Epoxysqualene ⇌ beta-Amyrin  (cytosol)
   Genes: COCSADRAFT_197124 or COCSADRAFT_179689
   Note: Included by getKEGGModelForOrganism (using HMMs)

6. malonyl-CoA:hexanoyl-CoA malonyltransferase (3,5,7-trioxododecanoyl-CoA-forming), EC 2.3.1.206
   3 Malonyl-CoA + Hexanoyl-CoA ⇌ 3 CoA + 3 CO2 + 3,5,7-Trioxododecanoyl-CoA  (cytosol)
   Genes: COCSADRAFT_152065
   Note: Included by getKEGGModelForOrganism (using HMMs)

7. feruloyl-CoA,2-oxoglutarate:oxygen oxidoreductase (6-hydroxylating), EC 1.14.11.61
   Oxygen + 2-Oxoglutarate + Feruloyl-CoA ⇌ CO2 + Succinate + 6-Hydroxyferuloyl-CoA  (cytosol)
   Genes: COCSADRAFT_269231 or COCSADRAFT_358438
   Note: Included by getKEGGModelForOrganism (using HMMs)

8. R12885, EC 1.1.1.25
   NADP+ + 3-Dehydroshikimate → NADPH + H+ + 3,5-Dehydroshikimate  (cytosol)
   Genes: COCSADRAFT_217249
   Note: Included by getKEGGModelForOrganism (using HMMs)